EMBL GEMs Kibdelosporangium aridum DSM 43828: Glutamate metabolism
Organism: Kibdelosporangium aridum DSM 43828
4 reactions and 11 genes.
The model file names no subsystems; reactions are grouped by the subsystem or pathway that their identifiers have in BiGG, VMH, KEGG or MetaCyc, so a group may be only a fragment of its pathway.

- ATP + L-Glutamate + Ammonium -> ADP + L-Glutamine + H+ + Phosphate in the cytosol. Glutamine synthetase (EC 6.3.1.2), encoded by WP_051894684.1 or (WP_033391684.1 and WP_084425813.1 and WP_084429804.1 and WP_084434626.1).
- 2-Oxoglutarate + L-Glutamine + H+ + NADPH -> 2 L-Glutamate + NADP+ in the cytosol. Glutamate synthase (NADPH) (EC 1.4.1.13), encoded by WP_084430019.1 and WP_084430020.1.
- L-Glutamate + H+ -> 4-Aminobutanoate + CO2 in the cytosol. Glutamate Decarboxylase (EC 4.1.1.15), encoded by WP_084430882.1 or WP_084433923.1.
- L-Glutamate + H2O + NAD+ -> 2-Oxoglutarate + H+ + NADH + Ammonium in the cytosol. Glutamate dehydrogenase  NAD (EC 1.4.1.4), encoded by WP_084433117.1 or WP_084434001.1.